Tyrosine, Tryptophan, and Phenylalanine Metabolism in Bacillus marisflavi JCM 11544
Subsystem of EMBL GEMs Bacillus marisflavi JCM 11544, a genome-scale metabolic model of Bacillus marisflavi JCM 11544. It holds 20 reactions and 20 genes.
The model file names no subsystems; reactions are grouped by the subsystem or pathway that their identifiers have in BiGG, VMH, KEGG or MetaCyc, so a group may be only a fragment of its pathway.

1. 3-deoxy-D-arabino-heptulosonate 7-phosphate synthetase, EC 2.5.1.54
   D-Erythrose 4-phosphate + H2O + Phosphoenolpyruvate → 2-Dehydro-3-deoxy-D-arabino-heptonate 7-phosphate + Phosphate  (cytosol)
   Genes: WP_048012699.1

2. 3-dehydroquinate synthase, EC 4.2.3.4
   2-Dehydro-3-deoxy-D-arabino-heptonate 7-phosphate → 3-Dehydroquinate + Phosphate  (cytosol)
   Genes: WP_053426735.1

3. 3-dehydroquinate dehydratase, irreversible, EC 4.2.1.10
   3-Dehydroquinate → 3-Dehydroshikimate + H2O  (cytosol)
   Genes: WP_053426613.1

4. Shikimate dehydrogenase, EC 1.1.1.282
   3-Dehydroshikimate + H+ + Nicotinamide adenine dinucleotide phosphate - reduced ⇌ Nicotinamide adenine dinucleotide phosphate + Shikimate  (cytosol)
   Genes: WP_053426503.1

5. Shikimate kinase, EC 2.7.1.71
   ATP + Shikimate → ADP + H+ + Shikimate 5-phosphate  (cytosol)
   Genes: WP_053426599.1

6. 3-phosphoshikimate 1-carboxyvinyltransferase, EC 2.5.1.19
   Phosphoenolpyruvate + Shikimate 5-phosphate ⇌ 5-O-(1-Carboxyvinyl)-3-phosphoshikimate + Phosphate  (cytosol)
   Genes: WP_053426739.1

7. Chorismate synthase, EC 4.2.3.5
   5-O-(1-Carboxyvinyl)-3-phosphoshikimate → Chorismate + Phosphate  (cytosol)
   Genes: WP_053426734.1

8. Anthranilate synthase, EC 4.1.3.27
   Chorismate + L-Glutamine → Anthranilate + L-Glutamate + H+ + Pyruvate  (cytosol)
   Genes: WP_053426861.1 or (WP_053426859.1 and WP_053426860.1)

9. Anthranilate phosphoribosyltransferase, EC 2.4.2.18
   Anthranilate + 5-Phospho-alpha-D-ribose 1-diphosphate → Diphosphate + N-(5-Phospho-D-ribosyl)anthranilate  (cytosol)
   Genes: WP_053426861.1

10. Phosphoribosylanthranilate isomerase (irreversible), EC 5.3.1.24
   N-(5-Phospho-D-ribosyl)anthranilate → 1-(2-Carboxyphenylamino)-1-deoxy-D-ribulose 5-phosphate  (cytosol)

11. Indole-3-glycerol-phosphate synthase, EC 4.1.1.48
   1-(2-Carboxyphenylamino)-1-deoxy-D-ribulose 5-phosphate + H+ → C'-(3-Indolyl)-glycerol 3-phosphate + CO2 + H2O  (cytosol)

12. Tryptophan synthase (indoleglycerol phosphate), EC 4.2.1.20
   C'-(3-Indolyl)-glycerol 3-phosphate + L-Serine → Glyceraldehyde 3-phosphate + H2O + L-Tryptophan  (cytosol)
   Genes: WP_053426864.1 and WP_053426865.1

13. Tryptophan synthase (indoleglycerol phosphate), EC 4.2.1.20
   C'-(3-Indolyl)-glycerol 3-phosphate → Glyceraldehyde 3-phosphate + Indole  (cytosol)
   Genes: WP_053426865.1

14. Tryptophan synthase (indole), EC 4.2.1.20
   Indole + L-Serine → H2O + L-Tryptophan  (cytosol)
   Genes: WP_053426864.1

15. Phenylalanine transaminase, EC 2.6.1.9
   2-Oxoglutarate + L-Phenylalanine ⇌ L-Glutamate + Phenylpyruvate  (cytosol)
   Genes: WP_053426737.1 or WP_053427030.1 or WP_053428306.1 or WP_053429125.1

16. Tyrosine transaminase, EC 2.6.1.1, 2.6.1.5, 2.6.1.57
   2-Oxoglutarate + L-Tyrosine ⇌ 3-(4-Hydroxyphenyl)pyruvate + L-Glutamate  (cytosol)
   Genes: WP_053426737.1 or WP_053428306.1 or WP_053429125.1

17. Indolepyruvate ferredoxin oxidoreductase (hydroxyphenylpyvurate)
   3-(4-Hydroxyphenyl)pyruvate + Coenzyme A + Ferredoxin (oxidized form 4:2) ⇌ CO2 + H+ + 4 Hydroxyphenylacetyl CoA C29H42N7O18P3S + Ferredoxin (reduced form 4:2)  (cytosol)

18. Chorismate mutase, EC 5.4.99.5
   Chorismate → Prephenate  (cytosol)
   Genes: WP_048012699.1 or WP_053426444.1 or WP_053426736.1

19. Prephenate dehydrogenase, EC 1.3.1.12
   Nicotinamide adenine dinucleotide + Prephenate → 3-(4-Hydroxyphenyl)pyruvate + CO2 + Nicotinamide adenine dinucleotide - reduced  (cytosol)
   Genes: WP_053426738.1

20. Prephenate dehydratase, EC 4.2.1.91
   H+ + Prephenate → CO2 + H2O + Phenylpyruvate  (cytosol)
   Genes: WP_053426445.1

Genes: WP_053426861.1, WP_053426859.1, WP_053426860.1, WP_048012699.1, WP_053426444.1, WP_053426736.1, WP_053426734.1, WP_053426735.1, WP_053426613.1, WP_053426737.1, WP_053427030.1, WP_053428306.1, WP_053429125.1, WP_053426738.1, WP_053426445.1, WP_053426739.1, WP_053426503.1, WP_053426599.1, WP_053426864.1, WP_053426865.1